Asparagine biosynthesis in Polyangium aurulentum SDU3-1

Genome GCF_005144635.2 (Myxococcota); 1 of 2 orthologous groups present.

- AsnB, Asparagine synthetase B (glutamine-hydrolyzing) (COG0367; EC 6.3.5.4): E8A73_RS18845 (WP_136920138.1, 633 aa), E8A73_RS29580 (WP_136917875.1, 536 aa)
  L-aspartate + L-glutamine + ATP + H2O = L-asparagine + L-glutamate + AMP + diphosphate + H(+)
Not found in this genome: AsnA (COG2502)
